Glycerophospholipid metabolism - Halolamina sp. CBA1230
KEGG pathway haln00564
Organism: Halolamina sp. CBA1230 (Prokaryotes > Archaea > Methanobacteriota > Halolamina)
Projected from a reference pathway through KEGG orthologs, so not all of it need apply to this organism.
Only part of this genome's gene assignments is listed here.
Class: Metabolism > Lipid metabolism

Reactions:
  Phosphatidylserine => Phosphatidylethanolamine. Phosphatidylserine <=> Phosphatidylethanolamine + CO2 (R02055, EC 4.1.1.65). Catalysed by phosphatidylserine decarboxylase: B4589_010585.
  Glycerone phosphate => sn-Glycerol 1-phosphate. sn-Glycerol 1-phosphate + NAD+ <=> Glycerone phosphate + NADH + H+ (R05679, EC 1.1.1.261). Catalysed by glycerol-1-phosphate dehydrogenase [NAD(P)+]: B4589_000010.
  sn-Glycerol 1-phosphate => 3-(O-Geranylgeranyl)-sn-glycerol 1-phosphate. Geranylgeranyl diphosphate + sn-Glycerol 1-phosphate <=> Diphosphate + 3-(O-Geranylgeranyl)-sn-glycerol 1-phosphate (R04158, EC 2.5.1.41). Catalysed by phosphoglycerol geranylgeranyltransferase: B4589_004795.
  2,3-Bis-(O-geranylgeranyl)-sn-glycerol 1-phosphate => CDP-2,3-bis-(O-geranylgeranyl)-sn-glycerol. CTP + 2,3-Bis-(O-geranylgeranyl)-sn-glycerol 1-phosphate <=> Diphosphate + CDP-2,3-bis-(O-geranylgeranyl)-sn-glycerol (R08966, EC 2.7.7.67). Catalysed by CDP-2,3-bis-(O-geranylgeranyl)-sn-glycerol synthase: B4589_009605.
  CDP-2,3-bis-(O-geranylgeranyl)-sn-glycerol => 2,3-Bis-(O-geranylgeranyl)-sn-glycero-1-phospho-L-serine. CDP-2,3-bis-(O-geranylgeranyl)-sn-glycerol + L-Serine <=> CMP + 2,3-Bis-(O-geranylgeranyl)-sn-glycero-1-phospho-L-serine (R10255, EC 2.7.8.38). Catalysed by archaetidylserine synthase: B4589_002185.
  Glycerone phosphate => sn-Glycerol 1-phosphate. sn-Glycerol 1-phosphate + NADP+ <=> Glycerone phosphate + NADPH + H+ (R05680, EC 1.1.1.261). Catalysed by glycerol-1-phosphate dehydrogenase [NAD(P)+]: B4589_000010.
